UMP biosynthesis via de novo pathway in Metallosphaera hakonensis JCM 8857 = DSM 7519

Class: Pyrimidine metabolism. Proteins placed by automatic annotation (unreviewed entries).

Sub-pathway: (S)-dihydroorotate from bicarbonate
Step 1 of 3: carbamoyl-phosphate synthase (glutamine-hydrolyzing) (EC 6.3.5.5); glutaminase (EC 3.5.1.2). Genes: carA (DFR87_08560, A0A2U9IUG9)
  hydrogencarbonate + L-glutamine + 2 ATP + H2O = carbamoyl phosphate + L-glutamate + 2 ADP + phosphate + 2 H(+) [RHEA:18633]
  L-glutamine + H2O = L-glutamate + NH4(+) [RHEA:15889]
Step 1 of 3: carbamoyl-phosphate synthase (glutamine-hydrolyzing) (EC 6.3.5.5); carbamoyl-phosphate synthase (ammonia) (EC 6.3.4.16). Genes: carB (DFR87_08555, A0A2U9IUH1)
  hydrogencarbonate + L-glutamine + 2 ATP + H2O = carbamoyl phosphate + L-glutamate + 2 ADP + phosphate + 2 H(+) [RHEA:18633]
  hydrogencarbonate + NH4(+) + 2 ATP = carbamoyl phosphate + 2 ADP + phosphate + 2 H(+) [RHEA:18029]
Step 2 of 3: aspartate carbamoyltransferase (EC 2.1.3.2). Genes: DFR87_08685 (A0A2U9IUW1)
  carbamoyl phosphate + L-aspartate = N-carbamoyl-L-aspartate + phosphate + H(+) [RHEA:20013]

Sub-pathway: UMP from orotate
Step 1 of 2: orotate phosphoribosyltransferase (EC 2.4.2.10). Genes: pyrE (DFR87_08680, A0A2U9IUJ0)
  orotidine 5'-phosphate + diphosphate = orotate + 5-phospho-alpha-D-ribose 1-diphosphate [RHEA:10380]

Not placed at a step:
Member. Genes: pyrD (DFR87_08705, A0A2U9IUP0)
  (S)-dihydroorotate + A = orotate + AH2 [RHEA:18073]
Other members. Genes: DFR87_08675 (A0A2U9IUI6)
